Organism: Danio rerio

Inferred computationally, by protein orthology, from the curated human pathway; names of forms and residue numbers follow that pathway's proteins.

Steps:

Step 1. Activated FGFR1 binds FLRT1,2,3
Activated FGFR1 + FLRT1,2,3 → Activated FGFR1:FLRT
Location: plasma membrane
Where:
  Activated FGFR1 = any of Activated FGFR1b homodimer, Activated FGFR1c homodimer, Activated FGFR1c bound to FGF23:Klotho
  Activated FGFR1b homodimer = complex of p-8Y-FGFR1b dimer, HS, 2 FGFR1b-binding FGFs
  p-8Y-FGFR1b dimer = complex of 2 p-8Y-FGFR1b (fgfr1a)
  p-8Y-FGFR1b (fgfr1a): with O4'-phospho-L-tyrosine at 463, O4'-phospho-L-tyrosine at 583, O4'-phospho-L-tyrosine at 585, O4'-phospho-L-tyrosine at 653, O4'-phospho-L-tyrosine at 654, O4'-phospho-L-tyrosine at 730, O4'-phospho-L-tyrosine at 766, O4'-phospho-L-tyrosine at 776
  HS = heparan sulfate
  FGFR1b-binding FGFs = any of FGF1 (fgf1a), FGF2(143-288), FGF3, fgf10a, FGF22
  Activated FGFR1c homodimer = complex of 2 FGFR1c-binding FGFs, 2 p-8Y-FGFR1c (fgfr1a), HS
  FGFR1c-binding FGFs = any of FGF1 (fgf1a), FGF2(143-288), FGF4, FGF5-1, fgf8a, FGF17-1, Homologues of FGF20, GalNAc-T178-FGF23(25-251)
  Homologues of FGF20 = any of fgf20b, fgf20a
  GalNAc-T178-FGF23(25-251): with O-(N-acetylamino)galactosyl-L-threonine at 178
  p-8Y-FGFR1c (fgfr1a): with O4'-phospho-L-tyrosine at 463, O4'-phospho-L-tyrosine at 583, O4'-phospho-L-tyrosine at 585, O4'-phospho-L-tyrosine at 653, O4'-phospho-L-tyrosine at 654, O4'-phospho-L-tyrosine at 730, O4'-phospho-L-tyrosine at 766, O4'-phospho-L-tyrosine at 776
  Activated FGFR1c bound to FGF23:Klotho = complex of HS, 2 p-8Y-FGFR1c (fgfr1a), 2 Klotho bound to FGF23
  Klotho bound to FGF23 = complex of Klotho homodimer, FGF23(25-251)
  Klotho homodimer = complex of 2 Klotho
  Klotho = any of Membrane-bound Klotho homodimer, Secreted Klotho homodimer
  Membrane-bound Klotho homodimer = complex of 2 KL-1
  Secreted Klotho homodimer = complex of 2 KL-2
  FLRT1,2,3 = any of FLRT1, FLRT2, FLRT3
  Activated FGFR1:FLRT = complex of Activated FGFR1, FLRT1,2,3
Evidence (PubMed): 16872596, 20421966, 14688794
Follows, from another pathway: Autocatalytic phosphorylation of FGFR1b; Autocatalytic phosphorylation of FGFR1c; Autocatalytic phosphorylation of Klotho-bound FGFR1c

Participating genes (sub-pathways included) (28): F1QF54, F1RC43, fgf10a, fgf17, fgf1a, fgf2, fgf20a, fgf20b, fgf22, fgf23, fgf3, fgf4, fgf5, fgf8a, fgfr1a, flrt2, flrt3, frs2b, frs3, grb2a, grb2b, hrasb, kras, nras, pik3ca, pik3r1, plcg1, sos1

These steps make up the pathway: Downstream signaling of activated FGFR1
Reactome R-DRE-5654687

Part of: Signaling by FGFR1
Contains the pathways:
- Phospholipase C-mediated cascade: FGFR1
- PI-3K cascade:FGFR1
- FRS-mediated FGFR1 signaling
- SHC-mediated cascade:FGFR1

Evidence (PubMed): 15863030, 8752212, 15863038, 10377388